Organism: Sorghum bicolor
Source: MapMan bin assignment (PLAZA 5.0)

Methylated binding component SUVH1/3 (5):
LOC8055276 LOC8064166 LOC8065992 LOC8069112 Sobic.008G018100

MapMan bin: Chromatin organisation > DNA methylation > RNA-directed DNA methylation (RdDM) pathway > downstream SUVH-DNAJ methylation reader complex
Identifier: 12.5.1.16
Parent bin: Chromatin organisation > DNA methylation > RNA-directed DNA methylation (RdDM) pathway
Child terms with annotated genes: Chromatin organisation > DNA methylation > RNA-directed DNA methylation (RdDM) pathway > downstream SUVH-DNAJ methylation reader complex > methylated DNA binding component SUVH1/3 (5)
